MapMan bin: Vesicle trafficking > clathrin coated vesicle machinery > TPLATE cargo adaptor complex
Species: Solanum tuberosum
Database: MapMan bin assignment (Mercator4 v7, UniTato)
Identifier: 22.5.4
Parent bin: Vesicle trafficking > clathrin coated vesicle machinery
Child terms with annotated genes: Vesicle trafficking > clathrin coated vesicle machinery > TPLATE cargo adaptor complex > component *(LOLITA) (3); Vesicle trafficking > clathrin coated vesicle machinery > TPLATE cargo adaptor complex > component *(TPLATE) (1); Vesicle trafficking > clathrin coated vesicle machinery > TPLATE cargo adaptor complex > component *(TML) (1); Vesicle trafficking > clathrin coated vesicle machinery > TPLATE cargo adaptor complex > component *(TWD40) (2); Vesicle trafficking > clathrin coated vesicle machinery > TPLATE cargo adaptor complex > component *(TASH3) (1); Vesicle trafficking > clathrin coated vesicle machinery > TPLATE cargo adaptor complex > component *(CAP1/ECA4) (3); Vesicle trafficking > clathrin coated vesicle machinery > TPLATE cargo adaptor complex > component *(EH1/EH2) (3)

Vesicle trafficking > clathrin coated vesicle machinery > TPLATE cargo adaptor complex > component *(LOLITA) (3):
- Soltu.DM.03G030670
- Soltu.DM.06G023770
- Soltu.DM.11G004380

Vesicle trafficking > clathrin coated vesicle machinery > TPLATE cargo adaptor complex > component *(TPLATE) (1):
Soltu.DM.11G022060

Vesicle trafficking > clathrin coated vesicle machinery > TPLATE cargo adaptor complex > component *(TML) (1):
Soltu.DM.10G029200

Vesicle trafficking > clathrin coated vesicle machinery > TPLATE cargo adaptor complex > component *(TWD40) (2):
- Soltu.DM.01G041360
- Soltu.DM.02G029130

Vesicle trafficking > clathrin coated vesicle machinery > TPLATE cargo adaptor complex > component *(TASH3) (1):
- Soltu.DM.05G015500

Vesicle trafficking > clathrin coated vesicle machinery > TPLATE cargo adaptor complex > component *(CAP1/ECA4) (3):
Soltu.DM.06G007590 Soltu.DM.07G003490 Soltu.DM.08G011180

Vesicle trafficking > clathrin coated vesicle machinery > TPLATE cargo adaptor complex > component *(EH1/EH2) (3):
Soltu.DM.02G005200, Soltu.DM.02G022530, Soltu.DM.04G037780
